# A6HBR1
Organism: Rattus norvegicus (translated from human by orthology)
Evidence: text mining, prediction, high-throughput screens or automatic expansion of pathway diagrams; not curated as such by hand
Identifier: A6HBR1

Text-mined or predicted regulation:
Transcription factors without a cited paper, each regulates transcription of A6HBR1: Atf3, Ep300, Hnf4g, Irf3, Jund, Myc, Nrf1, Nrif1, Ppargc1a, Sin3a, Srebf1, Srebf2, Taf1 [ENCODE-proximal]; E2f4, Hnf4a, Spi1 [PAZAR, DoRothEA confidence D]; Elf5 [ReMap, DoRothEA confidence D]; Ets1 [HOCOMOCO, PAZAR, DoRothEA confidence C]